Membrane Lipid Metabolism in Chlamydia suis
Subsystem of EMBL GEMs Chlamydia suis, a genome-scale metabolic model of Chlamydia suis. It holds 20 reactions and 8 genes.
The model file names no subsystems; reactions are grouped by the subsystem or pathway that their identifiers have in BiGG, VMH, KEGG or MetaCyc, so a group may be only a fragment of its pathway.

- 3-Oxododecanoyl-CoA + CoA => Acetyl-CoA + Decanoyl-CoA (n-C10:0CoA) in the cytosol. Acetyl-CoA C-acyltransferase (decanoyl-CoA) (r) (EC 2.3.1.9), no gene assigned.
- Acetyl-CoA + Tetradecanoyl-CoA (n-C14:0CoA) <=> 3-Oxohexadecanoyl-CoA + CoA in the cytosol. Acetyl-CoA C-acyltransferase (tetradecanoyl-CoA) (r) (EC 2.3.1.9), no gene assigned.
- 3-Oxohexadecanoyl-CoA + H+ + NADH <=> (S)-3-Hydroxyhexadecanoyl-CoA + NAD+ in the cytosol. 3-hydroxyacyl-CoA dehydrogenase (3-oxohexadecanoyl-CoA) (EC 1.1.1.35), no gene assigned.
- (S)-3-Hydroxyhexadecanoyl-CoA <=> H2O + Trans-Hexadec-2-enoyl-CoA in the cytosol. 3-hydroxyacyl-CoA dehydratase (3-hydroxyhexadecanoyl-CoA) (EC 4.2.1.74), no gene assigned.
- Hexadecenoyl-CoA (n-C16:1CoA) <=> Trans-Hexadec-2-enoyl-CoA in the cytosol. 3-cis-2-trans-enoyl-CoA isomerase (EC 5.3.3.8), no gene assigned.
- 3-Oxooctadecanoyl-CoA + CoA <=> Acetyl-CoA + Palmitoyl-CoA (n-C16:0CoA) in the cytosol. Acetyl-CoA acyltransferase (hexadecanoyl-CoA), (r), no gene assigned.
- Acetyl-CoA + ATP + Bicarbonate => ADP + H+ + Malonyl-CoA + Phosphate in the cytosol. Acetyl-CoA carboxylase (EC 6.4.1.2), encoded by WP_035405670.1 and B6E82_RS01425 [WP_035406061_1] and WP_035406132.1 and WP_080132565.1.
- Acyl carrier protein + Malonyl-CoA <=> CoA + Malonyl-[acyl-carrier protein] in the cytosol. Malonyl-CoA-ACP transacylase (EC 2.3.1.86), encoded by WP_080122970.1 or (WP_080121287.1 and WP_080122970.1).
- Acetyl-ACP + H+ + Malonyl-[acyl-carrier protein] => Acyl carrier protein + Acetoacetyl-ACP + CO2 in the cytosol. Beta-ketoacyl-ACP synthase (EC 2.3.1.86), encoded by WP_080121290.1.
- Acyl carrier protein + Acetyl-CoA <=> Acetyl-ACP + CoA in the cytosol. Acetyl-CoA ACP transacylase (EC 2.3.1.86), encoded by WP_080121290.1 or (WP_080121287.1 and WP_080121290.1).
- Acetyl-CoA + H+ + Malonyl-[acyl-carrier protein] => Acetoacetyl-ACP + CO2 + CoA in the cytosol. Beta-ketoacyl-ACP synthase (2) (EC 2.3.1.180), encoded by WP_080121290.1.
- H+ + Malonyl-[acyl-carrier protein] => Acetyl-ACP + CO2 in the cytosol. Malonyl-ACP decarboxylase (EC 4.1.1.87), encoded by WP_080121290.1.
- FAD + Tetradecanoyl-CoA (n-C14:0CoA) <=> FADH2 + Trans-Tetradec-2-enoyl-CoA in the cytosol. Acyl-CoA dehydrogenase (tetradecanoyl-CoA) (EC 1.3.99.3), no gene assigned.
- Tetradecenoyl-CoA (n-C14:1CoA) <=> Trans-Tetradec-2-enoyl-CoA in the cytosol. 3-cis-2-trans-enoyl-CoA isomerase (EC 5.3.3.8), no gene assigned.
- FAD + Stearoyl-CoA (n-C18:0CoA) <=> FADH2 + Trans-Octadec-2-enoyl-CoA in the cytosol. Acyl-CoA dehydrogenase (octadecanoyl-CoA), no gene assigned.
- Octadecenoyl-CoA (n-C18:1CoA) <=> Trans-Octadec-2-enoyl-CoA in the cytosol. 3-cis-2-trans-enoyl-CoA isomerase (EC 5.3.3.8), no gene assigned.
- (S)-3-Hydroxyoctadecanoyl-CoA <=> H2O + Trans-Octadec-2-enoyl-CoA in the cytosol. 3-hydroxyacyl-CoA dehydratase (3-hydroxyoctadecanoyl-CoA) (EC 4.2.1.134), no gene assigned.
- 3-Oxooctadecanoyl-CoA + H+ + NADH <=> (S)-3-Hydroxyoctadecanoyl-CoA + NAD+ in the cytosol. 3-hydroxyacyl-CoA dehydrogenase (3-oxooctadecanoyl-CoA), peroxisomal (EC 1.1.1.35), no gene assigned.
- H2O + 0.02 CDPdiacylglycerol (E coli) => CMP + 2 H+ + 0.02 Phosphatidate (E.coli) in the cytosol. CDP-Diacylglycerol pyrophostatase (Ecoli), no gene assigned.
- CTP + H+ + 0.02 Phosphatidate (E.coli) <=> Diphosphate + 0.02 CDPdiacylglycerol (E coli) in the cytosol. CDP-Diacylglycerol synthetase (Ecoli), encoded by WP_035406621.1.